One subsystem of EMBL GEMs Marinobacterium litorale DSM 23545, a genome-scale metabolic model of Marinobacterium litorale DSM 23545: 28 reactions and 12 genes.
The model file names no subsystems; reactions are grouped by the subsystem or pathway that their identifiers have in BiGG, VMH, KEGG or MetaCyc, so a group may be only a fragment of its pathway.

- 3,4-Dihydroxybenzoate [extracellular space] <-> 3,4-Dihydroxybenzoate [periplasm]. 3,4DHBZt2, no gene assigned.
- 3,4-Dihydroxy-trans-cinnamate [extracellular space] <-> 3,4-Dihydroxy-trans-cinnamate [periplasm]. DHCINM transport via diffusion  extracellular to periplasm, no gene assigned.
- 4-Hydroxybenzaldehyde [extracellular space] <-> 4-Hydroxybenzaldehyde [periplasm]. 4-hydroxybenzaldehyde transport via diffusion (extracellular to periplasm), encoded by WP_027853733.1 or WP_036233988.1.
- Arsenate [extracellular space] <-> Arsenate [periplasm]. Arsenate transporter (extracellular to periplasm), encoded by WP_027853733.1 or WP_036233988.1.
- Butanol [extracellular space] <-> Butanol [periplasm]. Butanol transport via diffusion (extracellular to periplasm), encoded by WP_027853733.1 or WP_036233988.1.
- Benzaldehyde [periplasm] <-> Benzaldehyde [extracellular space]. Benzaldehyde transport via diffusion (Extra-organism to periplasm), encoded by WP_027853733.1 or WP_036233988.1.
- Choline sulfate [extracellular space] <-> Choline sulfate [periplasm]. CHOLS LPAREN ex RPAREN, encoded by WP_027852866.1.
- Dodecanoate (n-C12:0) [extracellular space] -> Dodecanoate (n-C12:0) [periplasm]. Fatty acid (dodecanoate) transport via facilitated irreversible diffusion (extracellular to periplasm), encoded by WP_027855273.1.
- Fe-enterobactin [extracellular space] + H+ [periplasm] -> H+ [cytosol] + Fe-enterobactin [periplasm]. Fe-enterobactin transport via ton system (extracellular), no gene assigned.
- Ferulate [extracellular space] <-> Ferulate [periplasm]. Ferulate transport via diffusion  extracellular to periplasm, no gene assigned.
- Guanine [extracellular space] <-> Guanine [periplasm]. Guanine transport via diffusion (extracellular to periplasm), encoded by WP_027853733.1 or WP_036233988.1.
- Hexadecanoate (n-C16:0) [extracellular space] -> Hexadecanoate (n-C16:0) [periplasm]. Hexadecanoate transport via facilitated irreversible diffusion (extracellular to periplasm), encoded by WP_027855273.1.
- Hexadecenoate (n-C16:1) [extracellular space] -> Hexadecenoate (n-C16:1) [periplasm]. Hexadecenoate transport via facilitated irreversible diffusion (extracellular to periplasm), encoded by WP_027855273.1.
- 4-Hydroxyphenylacetate [extracellular space] <-> 4-Hydroxyphenylacetate [periplasm]. 4-hydroxyphenylacetate transport via diffusion (extracellular to periplasm), encoded by WP_027853929.1.
- Isobutyrate [extracellular space] <-> Isobutyrate [periplasm]. Isobutyrate transport via diffusion (extracellular to periplasm), encoded by WP_027853733.1 or WP_036233988.1.
- KDO(2)-lipid IV(A) [periplasm] -> KDO(2)-lipid IV(A) [extracellular space]. KDO(2)-lipid IV A transport via vector (periplasm to extracellular), no gene assigned.
- Octadecanoate (n-C18:0) [extracellular space] -> Octadecanoate (n-C18:0) [periplasm]. Octadecanoate transport via facilitated irreversible diffusion (extracellular to periplasm), encoded by WP_027855273.1.
- Octadecenoate (n-C18:1) [extracellular space] -> Octadecenoate (n-C18:1) [periplasm]. Octadecenoate (n-C18:1) transport via facilitated irreversible diffusion (extracellular to periplasm), encoded by WP_027855273.1.
- Oxalate [extracellular space] <-> Oxalate [periplasm]. Oxalate:Formate antiporter (extracellular to periplasm), encoded by WP_027853733.1 or WP_036233988.1.
- P-methyltoluene [extracellular space] <-> P-methyltoluene [periplasm]. P Xylt1, no gene assigned.
- H+ [periplasm] + Salmochelin-S4-Fe-III [extracellular space] -> H+ [cytosol] + Salmochelin-S4-Fe-III [periplasm]. Salmochelin S4 Fe III transport via ton system extracellular, encoded by WP_027852497.1 and WP_027852498.1 and WP_027855655.1 and WP_036231977.1.
- Toluene [extracellular space] <-> Toluene [periplasm]. Toluene  outer membrane porin transport, encoded by WP_027853733.1 or WP_027855273.1 or WP_036233988.1.
- Tetradecanoate (n-C14:0) [extracellular space] -> Tetradecanoate (n-C14:0) [periplasm]. Tetradecanoate transport via facilitated irreversible diffusion (extracellular to periplasm), encoded by WP_027855273.1.
- Tetradecenoate (n-C14:1) [extracellular space] -> Tetradecenoate (n-C14:1) [periplasm]. Tetradecenoate transport via facilitated irreversible diffusion (extracellular to periplasm), encoded by WP_027855273.1.
- Novobiocin [extracellular space] <-> Novobiocin [periplasm]. Novobiocin transport via diffusion (extracellular to periplasm), spontaneous (no gene).
- H+ [periplasm] + Novobiocin [periplasm] -> H+ [cytosol] + Novobiocin [extracellular space]. Novobiocin transport via TolC system, encoded by WP_027854480.1 and WP_027854920.1 and WP_027854921.1.
- Rifampin [extracellular space] <-> Rifampin [periplasm]. Rifampin transport via diffusion (extracellular to periplasm), spontaneous (no gene).
- H+ [periplasm] + Rifampin [periplasm] -> H+ [cytosol] + Rifampin [extracellular space]. Rifampin transport via TolC system, encoded by WP_027854480.1 and WP_027854920.1 and WP_027854921.1.

Genes: WP_027853733.1, WP_036233988.1, WP_027852866.1, WP_027855273.1, WP_027853929.1, WP_027854480.1, WP_027854920.1, WP_027854921.1, WP_027852497.1, WP_027852498.1, WP_027855655.1, WP_036231977.1

Subsystem: Transport, Outer Membrane